Organism: Musa acuminata
Source: MapMan bin assignment (PLAZA 5.0)

Tryptophan aminotransferase (3):
Ma03_g21620, Ma06_g10460, Ma10_g20730

Flavin-dependent monooxygenase (27):
Ma04_g14010, Ma09_g16390, Ma06_g19040, Ma03_g10620, Ma03_g10630, Ma11_g02210, Ma10_g22000, Ma04_g23140, Ma11_g10240, Ma02_g21790, Ma04_g03580, Ma05_g06620, Ma08_g00160, Ma08_g12600, Ma04_g02990, Ma11_g07380, Ma05_g22980, Ma03_g08720, Ma03_g13760, Ma01_g23120, Ma04_g25090, Ma02_g06230, Ma09_g05350, Ma04_g14830, Ma04_g31610,
Ma11_g19670, Ma01_g18250

MapMan bin: Phytohormone action > auxin > biosynthesis > indole-3-pyruvic acid (IPyA) pathway
Identifier: 11.2.1.1
Parent bin: Phytohormone action > auxin > biosynthesis
Child terms with annotated genes: Phytohormone action > auxin > biosynthesis > indole-3-pyruvic acid (IPyA) pathway > tryptophan aminotransferase (3); Phytohormone action > auxin > biosynthesis > indole-3-pyruvic acid (IPyA) pathway > flavin-dependent monooxygenase (YUCCA) (27)
